MapMan bin: External stimuli response > light > red/far red light > substrate adaptor of regulatory SCF ubiquitin ligase (AFR)
Species: Spirodela polyrhiza
Database: MapMan bin assignment (MapMan store resource 545)
Identifier: 26.1.1.6
Parent bin: External stimuli response > light > red/far red light

Genes assigned to this bin (2):
- spipo12g0052900
- spipo2g0120200
